One subsystem of EMBL GEMs Saccharomonospora glauca K62, a genome-scale metabolic model of Saccharomonospora glauca K62: 3 reactions and 2 genes.
The model file names no subsystems; reactions are grouped by the subsystem or pathway that their identifiers have in BiGG, VMH, KEGG or MetaCyc, so a group may be only a fragment of its pathway.

1. 2 Methylprop 2 enoyl CoA  2 Methylbut 2 enoyl CoA, EC 4.2.1.17
   H2O + Trans-2-Methylbut-2-enoyl-CoA <=> (S)-3-Hydroxy-2-methylbutyryl-CoA  (cytosol)
   Genes: WP_005463530.1

2. 3 hydroxyacyl CoA dehydrogenase  2 Methylacetoacetyl CoA, EC 1.1.1.35
   NAD+ + (S)-3-Hydroxy-2-methylbutyryl-CoA <=> H+ + NADH + 2-Methyl-3-acetoacetyl-CoA  (cytosol)

3. 2-Methylacetyl-CoA thiolase, EC 2.3.1.9
   CoA + 2-Methyl-3-acetoacetyl-CoA => Acetyl-CoA + Propanoyl-CoA  (cytosol)
   Genes: WP_005466189.1

Genes: WP_005463530.1, WP_005466189.1

Subsystem: Valine, leucine and isoleucine degradation